A KEGG organism pathway
Organism: Neisseria wadsworthii (Prokaryotes > Bacteria > Betaproteobacteria > Neisseria)
Genes are placed on KEGG's reference pathway by orthology. The organism may not use every step.

Reaction sequence 1
Step 1: Acetyl-CoA <=> Acetyl phosphate. Acetyl-CoA + Orthophosphate <=> CoA + Acetyl phosphate (R00230, EC 2.3.1.8). Catalysed by phosphate acetyltransferase: pta (H3L96_08525).
Step 2: Acetyl phosphate <=> Acetate. ATP + Acetate <=> ADP + Acetyl phosphate (R00315, EC 2.7.2.1). Catalysed by acetate kinase: H3L96_10585, H3L96_11430.

Reaction sequence 2 (genes listed for only part of it)
Step 1: Acetyl-CoA => Pyruvate. Reaction R01196 or R10866. No gene is listed for this step.
Step 2: Pyruvate => Phosphoenolpyruvate. ATP + Pyruvate + H2O <=> AMP + Phosphoenolpyruvate + Orthophosphate (R00199, EC 2.7.9.2). Catalysed by pyruvate, water dikinase: ppsA (H3L96_07470).
Step 3: Phosphoenolpyruvate => Oxaloacetate. Orthophosphate + Oxaloacetate <=> H2O + Phosphoenolpyruvate + CO2 (R00345, EC 4.1.1.31). Catalysed by phosphoenolpyruvate carboxylase: ppc (H3L96_01260).
Step 4: Oxaloacetate => (S)-Malate. (S)-Malate + NAD+ <=> Oxaloacetate + NADH + H+ (R00342, EC 1.1.1.37). Catalysed by malate dehydrogenase: H3L96_10790.
Step 5: (S)-Malate <=> Fumarate. (S)-Malate <=> Fumarate + H2O (R01082, EC 4.2.1.2). Catalysed by fumarate hydratase, class I: H3L96_10980.
Step 6: Fumarate <=> Succinate. Quinone + Succinate <=> Hydroquinone + Fumarate (R02164, EC 1.3.5.1). Catalysed by succinate dehydrogenase flavoprotein subunit: sdhA (H3L96_10805); succinate dehydrogenase iron-sulfur subunit: H3L96_10810; succinate dehydrogenase cytochrome b subunit: sdhC (H3L96_10795); succinate dehydrogenase membrane anchor subunit: sdhD (H3L96_10800).
Step 7: Succinate => Succinyl-CoA. Reaction R00405. No gene is listed for this step.
Step 8: Succinyl-CoA => 2-Oxoglutarate. Reaction R01197. No gene is listed for this step.
Step 9: 2-Oxoglutarate => Isocitrate. Isocitrate + NADP+ <=> 2-Oxoglutarate + CO2 + NADPH + H+ (R00267, EC 1.1.1.42). Catalysed by isocitrate dehydrogenase: icd (H3L96_09900).
Step 10: Isocitrate => cis-Aconitate. Isocitrate <=> cis-Aconitate + H2O (R01900, EC 4.2.1.3). Catalysed by aconitate hydratase 2 / 2-methylisocitrate dehydratase: acnB (H3L96_10415).
Step 11: cis-Aconitate => Citrate. Citrate <=> cis-Aconitate + H2O (R01325, EC 4.2.1.3). Catalysed by aconitate hydratase 2 / 2-methylisocitrate dehydratase: acnB.
Step 12: Citrate => (3S)-Citryl-CoA. Reaction R01322. No gene is listed for this step.
Step 13: (3S)-Citryl-CoA => Oxaloacetate + Acetyl-CoA. Reaction R00354. No gene is listed for this step.

Further reactions
Acetyl-CoA => Malonyl-CoA. ATP + Acetyl-CoA + HCO3- <=> ADP + Orthophosphate + Malonyl-CoA (R00742, EC 6.4.1.2). Catalysed by acetyl-CoA carboxylase, biotin carboxylase subunit: accC (H3L96_00540); acetyl-CoA carboxylase carboxyl transferase subunit alpha: H3L96_06990; acetyl-CoA carboxylase carboxyl transferase subunit beta: H3L96_05860; acetyl-CoA carboxylase biotin carboxyl carrier protein: H3L96_00535.
Acetoacetyl-CoA => Acetyl-CoA. 2 Acetyl-CoA <=> CoA + Acetoacetyl-CoA (R00238, EC 2.3.1.9). Catalysed by acetyl-CoA C-acetyltransferase: H3L96_09620.
Formate + Tetrahydrofolate => 10-Formyltetrahydrofolate. Tetrahydrofolate + Formate + ATP <=> ADP + Orthophosphate + 10-Formyltetrahydrofolate (R00943, EC 6.3.4.3). Catalysed by formate--tetrahydrofolate ligase: H3L96_02910.
10-Formyltetrahydrofolate => 5,10-Methenyltetrahydrofolate. 5,10-Methenyltetrahydrofolate + H2O <=> 10-Formyltetrahydrofolate + H+ (R01655, EC 3.5.4.9). Catalysed by methylenetetrahydrofolate dehydrogenase (NADP+) / methenyltetrahydrofolate cyclohydrolase: folD (H3L96_11520).
5,10-Methenyltetrahydrofolate => 5,10-Methylenetetrahydrofolate. 5,10-Methylenetetrahydrofolate + NADP+ <=> 5,10-Methenyltetrahydrofolate + NADPH (R01220, EC 1.5.1.5). Catalysed by methylenetetrahydrofolate dehydrogenase (NADP+) / methenyltetrahydrofolate cyclohydrolase: folD.
5,10-Methylenetetrahydrofolate => 5-Methyltetrahydrofolate. 5-Methyltetrahydrofolate + NAD+ <=> 5,10-Methylenetetrahydrofolate + NADH + H+ (R07168, EC 1.5.1.54). Catalysed by methylenetetrahydrofolate reductase (NADH): metF (H3L96_09345).

The pathway described above: Carbon fixation pathways in prokaryotes - Neisseria wadsworthii
KEGG pathway nwd00720
Class: Metabolism > Energy metabolism

Modules complete in this genome
Phosphate acetyltransferase-acetate kinase pathway, acetyl-CoA => acetate (M00579)
